Organism: Ceratophyllum demersum
Source: MapMan bin assignment (PLAZA 5.0)

Genes assigned to this bin (5):
CDE10G1297, CDE10G0103, CDE11G0594, CDE10G1212, CDE05G2357

MapMan bin: Chromatin organisation > post-translational histone modification > histone lysine methylation > AOD group histone demethylase activities > lysine-specific demethylase (LDL/KDM1)
Identifier: 12.3.3.7.1
Parent bin: Chromatin organisation > post-translational histone modification > histone lysine methylation > AOD group histone demethylase activities
